Organism: Calamus simplicifolius
Source: MapMan bin assignment (PLAZA 5.0)

Component SCD1 (1):
CALSI_Maker00012583

Component SCD2 (3):
CALSI_Maker00016663, CALSI_Maker00018832, CALSI_Maker00037144

MapMan bin: Vesicle trafficking > exocytic trafficking > exocytosis regulation > Exocyst-associated SCD complex
Identifier: 22.5.2.1
Parent bin: Vesicle trafficking > exocytic trafficking > exocytosis regulation
Child terms with annotated genes: Vesicle trafficking > exocytic trafficking > exocytosis regulation > Exocyst-associated SCD complex > component SCD1 (1); Vesicle trafficking > exocytic trafficking > exocytosis regulation > Exocyst-associated SCD complex > component SCD2 (3)
